3,4-dihydroxybenzoate biosynthesis in Pseudomonas baltica

Class: Aromatic compound metabolism. Proteins placed by automatic annotation (unreviewed entries).

Sub-pathway: 3,4-dihydroxybenzoate from 3-dehydroquinate
Step 2 of 2: 3-dehydroshikimate dehydratase (EC 4.2.1.118). Genes: H7993_17775 (A0A7X1KV86)
  3-dehydroshikimate = 3,4-dihydroxybenzoate + H2O [RHEA:24848]
